A KEGG organism pathway
Organism: Papilio xuthus (Asian swallowtail) (Eukaryotes > Animals > Insects > Lepidoptera)
Genes are placed on KEGG's reference pathway by orthology. The organism may not use every step.

[Interactions and regulation (reference wiring, genes placed by orthology)]
- Eip63F-1 group (Eip63F-1, 106119707 [CALM], 106121099 [CALM], 106122095 [CALM], 106126046 [CALM], 106126765 [CALM]) binds ninaC/106124572 [MYO3].
- ninaC/106124572 [MYO3] binds A1/106118913 [ACTB_G1]/106118914 [ACTB_G1].
- Arr2 binds ninaC/106124572 [MYO3].
- Galphaq/Gbeta76C activates norpA/Plc21C.
- norpA/Plc21C activates Diacylglycerol and D-myo-Inositol 1,4,5-trisphosphate.
- Diacylglycerol activates Pkc53E.
- Pkc53E activates trp/106123250 [TRPC4] by phosphorylation.
- D-myo-Inositol 1,4,5-trisphosphate activates Itpr.
- CaMKII inhibits Arr2 by phosphorylation.
- Arachidonate activates trp/106123250 [TRPC4].
- Calcium cation activates Pkc53E.
- Calcium cation binds Eip63F-1 group.
- Arr2 changes state to Arr2.
- Calcium cation acts indirectly on trp/106123250 [TRPC4].

[Genes]
- Galphaq (106115813): guanine nucleotide-binding protein G(q) subunit alpha isoform X1 [K04634]
- Gbeta76C (106126176): guanine nucleotide-binding protein subunit beta-2 [K07972]
- norpA (106113847): 1-phosphatidylinositol 4,5-bisphosphate phosphodiesterase isoform X1 [K05858; EC 3.1.4.11]
- Plc21C (106127050): 1-phosphatidylinositol 4,5-bisphosphate phosphodiesterase classes I and II [K05858; EC 3.1.4.11]
- trp (106120782): transient receptor potential protein [K04967]
- 106123250: transient receptor potential-gamma protein-like [K04967]
- trpl (106120783): transient-receptor-potential-like protein [K13803]
- Pkc53E (106127222): protein kinase C, brain isozyme isoform X1 [K02677; EC 2.7.11.13]
- Eip63F-1 (106115978): calcium-binding protein E63-1 isoform X1 [K02183]
- 106119707: calmodulin-A-like [K02183]
- 106121099: calmodulin-2-like [K02183]
- 106122095: calmodulin isoform X1 [K02183]
- 106126046: calmodulin-like protein 4 [K02183]
- 106126765: uncharacterized protein LOC106126765 [K02183]
- 106124572: myosin-IIIb-like isoform X1 [K08834; EC 2.7.11.1]
- ninaC (106127720): neither inactivation nor afterpotential protein C isoform X1 [K08834; EC 2.7.11.1]
- A1 (106115748): actin, muscle [K05692]
- 106118913: actin-5C [K05692]
- 106118914: actin, cytoplasmic A3a [K05692]
- Arr2 (106125523): arrestin homolog [K13805]
- Itpr (106123130): inositol 1,4,5-trisphosphate receptor isoform X1 [K04958]
- Gprk1 (106115946): G protein-coupled receptor kinase 1 isoform X1 [K00910; EC 2.7.11.15]
- CaMKII (106125387): calcium/calmodulin-dependent protein kinase type II alpha chain [K04515; EC 2.7.11.17]
- inaE (106127170): sn1-specific diacylglycerol lipase beta isoform X1 [K13806; EC 3.1.1.116]
- rdgC (106123592): serine/threonine-protein phosphatase rdgC isoform X1 [K13807; EC 3.1.3.16]

Name of this pathway: Phototransduction - fly - Papilio xuthus (Asian swallowtail)
KEGG pathway pxu04745
Class: Organismal Systems > Sensory system
